DUMP biosynthesis in Camellia sinensis var. sinensis

Class: Pyrimidine metabolism. Proteins placed by automatic annotation (unreviewed entries).

Sub-pathway: dUMP from dCTP (dUTP route)
Step 2 of 2: dUTP diphosphatase (EC 3.6.1.23). Genes: TEA_016182 (A0A4S4E690)
  dUTP + H2O = dUMP + diphosphate + H(+) [RHEA:10248]
